# Glycosphingolipid biosynthesis - lacto and neolacto series - Ictidomys tridecemlineatus (thirteen-lined ground squirrel)
KEGG pathway iti00601
Organism: Ictidomys tridecemlineatus (thirteen-lined ground squirrel) (Eukaryotes > Animals > Mammals > Rodents)
Projected from a reference pathway through KEGG orthologs, so not all of it need apply to this organism.
Class: Metabolism > Glycan biosynthesis and metabolism

[Glycosphingolipid biosynthesis, lacto-series, LacCer => Lc4Cer (module M00070, complete in this genome)]
(1) Lactosylceramide => Lc3Cer. UDP-N-acetyl-D-glucosamine + Lactosylceramide <=> UDP + Lc3Cer (R05971, EC 2.4.1.206). Catalysed by beta-1,3-N-acetylglucosaminyltransferase 5: B3gnt5 (101968644).
(2) Lc3Cer => Lc4Cer. UDP-D-galactose + Lc3Cer <=> UDP + Lc4Cer (R06006, EC 2.4.1.86). Catalysed by beta-1,3-galactosyltransferase 5: B3galt5 (101954989); beta-1,3-galactosyltransferase 1: B3galt1 (101968473); beta-1,3-galactosyltransferase 2: B3galt2 (101967601).

[Further reactions]
  Lc3Cer => Paragloboside. UDP-D-galactose + Lc3Cer <=> UDP + Paragloboside (R05977, EC 2.4.1.275, 2.4.1.-). Catalysed by beta-1,4-galactosyltransferase 1: B4galt1 (101960485); beta-1,4-galactosyltransferase 2: B4galt2 (101960433); beta-1,4-galactosyltransferase 3: B4galt3 (101963307), 101973221; beta-1,4-galactosyltransferase 4: B4galt4 (101973637).
  Lc4Cer => 3'-isoLM1. CMP-N-acetylneuraminate + Lc4Cer <=> CMP + 3'-isoLM1 (R06153, EC 2.4.3.6). Catalysed by N-acetyllactosaminide alpha-2,3-sialyltransferase (sialyltransferase 6): St3gal3 (101956805); beta-galactoside alpha-2,3-sialyltransferase (sialyltransferase 4C): St3gal4 (101966728).
  3'-isoLM1 => Fuc-3'-isoLM1. GDP-L-fucose + 3'-isoLM1 <=> GDP + Fuc-3'-isoLM1 (R06165, EC 2.4.1.65). Catalysed by galactoside 3(4)-fucosyltransferase 3: 101956577.
  Lc4Cer => Fuc-Lc4Cer. GDP-L-fucose + Lc4Cer <=> GDP + Fuc-Lc4Cer (R06155, EC 2.4.1.65). Catalysed by galactoside 3(4)-fucosyltransferase 3: 101956577.
  Lc4Cer => IV2Fuc-Lc4Cer. GDP-L-fucose + Lc4Cer <=> GDP + IV2Fuc-Lc4Cer (R06156, EC 2.4.1.69). Catalysed by galactoside 2-L-fucosyltransferase 1/2: Fut2 (101974597).
  IV2Fuc-Lc4Cer => IV2Fuc,III4Fuc-Lc4Cer. GDP-L-fucose + IV2Fuc-Lc4Cer <=> GDP + IV2Fuc,III4Fuc-Lc4Cer (R06163, EC 2.4.1.65). Catalysed by galactoside 3(4)-fucosyltransferase 3: 101956577.
  IV2Fuc-Lc4Cer => Type IA glycolipid. UDP-N-acetyl-D-galactosamine + IV2Fuc-Lc4Cer <=> UDP + Type IA glycolipid (R06167, EC 2.4.1.40). Catalysed by histo-blood group ABO system transferase: Abo (101960016).
  Type IA glycolipid => ALeb glycolipid. GDP-L-fucose + Type IA glycolipid <=> GDP + ALeb glycolipid (R06162, EC 2.4.1.65). Catalysed by galactoside 3(4)-fucosyltransferase 3: 101956577.
  IV2Fuc-Lc4Cer => Type IB glycolipid. UDP-D-galactose + IV2Fuc-Lc4Cer <=> UDP + Type IB glycolipid (R06168, EC 2.4.1.37). Catalysed by histo-blood group ABO system transferase: Abo.
  Type IB glycolipid => BLeb glycolipid. GDP-L-fucose + Type IB glycolipid <=> GDP + BLeb glycolipid (R06164, EC 2.4.1.65). Catalysed by galactoside 3(4)-fucosyltransferase 3: 101956577.
  Lc4Cer => (Gal)3 (Glc)1 (GlcNAc)1 (Cer)1. UDP-D-galactose + Lc4Cer <=> UDP + G00038 (R06169, EC 2.4.1.87). Catalysed by N-acetyllactosaminide 3-alpha-galactosyltransferase: Ggta1 (101962071).
  (Gal)3 (Glc)1 (GlcNAc)1 (Cer)1 => Type IB glycolipid. GDP-L-fucose + G00038 <=> GDP + Type IB glycolipid (R06170, EC 2.4.1.69). Catalysed by galactoside 2-L-fucosyltransferase 1/2: Fut2.
  Paragloboside => nLc5Cer. UDP-N-acetyl-D-glucosamine + Paragloboside <=> UDP + nLc5Cer (R05975, EC 2.4.1.149). Catalysed by N-acetyllactosaminide beta-1,3-N-acetylglucosaminyltransferase: B3gnt2 (101973707).
  nLc5Cer => nLc6Cer. UDP-D-galactose + nLc5Cer <=> UDP + nLc6Cer (R06033, EC 2.4.1.-). Catalysed by beta-1,4-galactosyltransferase 1: B4galt1; beta-1,4-galactosyltransferase 3: B4galt3, 101973221; beta-1,4-galactosyltransferase 4: B4galt4.
  nLc6Cer => nLc7Cer. UDP-N-acetyl-D-glucosamine + nLc6Cer <=> UDP + nLc7Cer (R05974, EC 2.4.1.149). Catalysed by N-acetyllactosaminide beta-1,3-N-acetylglucosaminyltransferase: B3gnt2.
  nLc6Cer => VI2Fuc-nLc6. GDP-L-fucose + nLc6Cer <=> GDP + VI2Fuc-nLc6 (R06035, EC 2.4.1.69). Catalysed by galactoside 2-L-fucosyltransferase 1/2: Fut2.
  VI2Fuc-nLc6 => (Gal)3 (Glc)1 (GlcNAc)2 (LFuc)2 (Cer)1. GDP-L-fucose + VI2Fuc-nLc6 <=> GDP + G00081 (R06076, EC 2.4.1.152, 2.4.1.65). Catalysed by galactoside 3(4)-fucosyltransferase 3: 101956577; 4-galactosyl-N-acetylglucosaminide 3-alpha-L-fucosyltransferase: Fut9 (101956505); galactoside alpha-1,3-fucosyltransferase 4: Fut4 (101968477).
  (Gal)3 (Glc)1 (GlcNAc)2 (LFuc)2 (Cer)1 => Trifucosyl Lewis y. GDP-L-fucose + G00081 <=> GDP + Trifucosyl Lewis y (R06227, EC 2.4.1.152, 2.4.1.65, 2.4.1.-). Catalysed by galactoside 3(4)-fucosyltransferase 3: 101956577; 4-galactosyl-N-acetylglucosaminide 3-alpha-L-fucosyltransferase: Fut9; galactoside alpha-1,3-fucosyltransferase 4: Fut4.
  VI2Fuc-nLc6 => (Gal)4 (Glc)1 (GlcNAc)2 (LFuc)1 (Cer)1. UDP-D-galactose + VI2Fuc-nLc6 <=> UDP + G00083 (R06190, EC 2.4.1.37). Catalysed by histo-blood group ABO system transferase: Abo.
  VI2Fuc-nLc6 => (Gal)3 (GalNAc)1 (Glc)1 (GlcNAc)2 (LFuc)1 (Cer)1. UDP-N-acetyl-D-galactosamine + VI2Fuc-nLc6 <=> UDP + G00072 (R06193, EC 2.4.1.40). Catalysed by histo-blood group ABO system transferase: Abo.
  nLc6Cer => VI3NeuAc-nLc6Cer. CMP-N-acetylneuraminate + nLc6Cer <=> CMP + VI3NeuAc-nLc6Cer (R06037, EC 2.4.3.6). Catalysed by N-acetyllactosaminide alpha-2,3-sialyltransferase (sialyltransferase 10): St3gal6 (101976196).
  nLc6Cer => V3Fuc-nLc6Cer. GDP-L-fucose + nLc6Cer <=> GDP + V3Fuc-nLc6Cer (R06038, EC 2.4.1.152, 2.4.1.65, 2.4.1.-). Catalysed by galactoside 3(4)-fucosyltransferase 3: 101956577; 4-galactosyl-N-acetylglucosaminide 3-alpha-L-fucosyltransferase: Fut9; galactoside alpha-1,3-fucosyltransferase 4: Fut4.
  V3Fuc-nLc6Cer => V3Fuc,III3Fuc-nLc6Cer. GDP-L-fucose + V3Fuc-nLc6Cer <=> GDP + V3Fuc,III3Fuc-nLc6Cer (R06221, EC 2.4.1.152, 2.4.1.65, 2.4.1.-). Catalysed by galactoside 3(4)-fucosyltransferase 3: 101956577; 4-galactosyl-N-acetylglucosaminide 3-alpha-L-fucosyltransferase: Fut9; galactoside alpha-1,3-fucosyltransferase 4: Fut4.
  nLc6Cer => (Gal)3 (Glc)1 (GlcNAc)3 (Cer)1. UDP-N-acetyl-D-glucosamine + nLc6Cer <=> UDP + G00077 (R06189, EC 2.4.1.150). Catalysed by N-acetyllactosaminide beta-1,6-N-acetylglucosaminyltransferase: 101978685.
  nLc6Cer => III3Fuc-nLc6Cer. GDP-L-fucose + nLc6Cer <=> GDP + III3Fuc-nLc6Cer (R06230, EC 2.4.1.152, 2.4.1.65, 2.4.1.-). Catalysed by galactoside 3(4)-fucosyltransferase 3: 101956577; 4-galactosyl-N-acetylglucosaminide 3-alpha-L-fucosyltransferase: Fut9; galactoside alpha-1,3-fucosyltransferase 4: Fut4.
  Paragloboside => IV3Gala-nLc4-Cer. UDP-D-galactose + Paragloboside <=> UDP + IV3Gala-nLc4-Cer (R05978, EC 2.4.1.87). Catalysed by N-acetyllactosaminide 3-alpha-galactosyltransferase: Ggta1.
  IV3Gala-nLc4-Cer => Type II B antigen. GDP-L-fucose + IV3Gala-nLc4-Cer <=> GDP + Type II B antigen (R06027, EC 2.4.1.-). Catalysed by galactoside 2-L-fucosyltransferase 1/2: Fut2.
  Type II B antigen => III3,IV2Fuca,IV3Gala-nLc4-Cer. Type II B antigen + GDP-L-fucose <=> III3,IV2Fuca,IV3Gala-nLc4-Cer + GDP (R13174, EC 2.4.1.65). Catalysed by galactoside 3(4)-fucosyltransferase 3: 101956577.
  Paragloboside => IV2Fuc-nLc4Cer. GDP-L-fucose + Paragloboside <=> GDP + IV2Fuc-nLc4Cer (R06024, EC 2.4.1.69). Catalysed by galactoside 2-L-fucosyltransferase 1/2: Fut2.
  IV2Fuc-nLc4Cer => Type II B antigen. UDP-D-galactose + IV2Fuc-nLc4Cer <=> UDP + Type II B antigen (R06029, EC 2.4.1.37). Catalysed by histo-blood group ABO system transferase: Abo.
  IV2Fuc-nLc4Cer => III3,IV2Fuc-nLc4Cer. GDP-L-fucose + IV2Fuc-nLc4Cer <=> GDP + III3,IV2Fuc-nLc4Cer (R06095, EC 2.4.1.152, 2.4.1.65, 2.4.1.-). Catalysed by galactoside 3(4)-fucosyltransferase 3: 101956577; 4-galactosyl-N-acetylglucosaminide 3-alpha-L-fucosyltransferase: Fut9; galactoside alpha-1,3-fucosyltransferase 4: Fut4.
  IV2Fuc-nLc4Cer => Type II A antigen. UDP-N-acetyl-D-galactosamine + IV2Fuc-nLc4Cer <=> UDP + Type II A antigen (R06187, EC 2.4.1.40). Catalysed by histo-blood group ABO system transferase: Abo.
  Type II A antigen => III3,IV2Fuca,IV3GalNAca-nLc4-Cer. Type II A antigen + GDP-L-fucose <=> III3,IV2Fuca,IV3GalNAca-nLc4-Cer + GDP (R13173, EC 2.4.1.65). Catalysed by galactoside 3(4)-fucosyltransferase 3: 101956577.
  Paragloboside => III3Fuc-nLc4Cer. GDP-L-fucose + Paragloboside <=> GDP + III3Fuc-nLc4Cer (R06025, EC 2.4.1.152, 2.4.1.65, 2.4.1.-). Catalysed by galactoside 3(4)-fucosyltransferase 3: 101956577; 4-galactosyl-N-acetylglucosaminide 3-alpha-L-fucosyltransferase: Fut9; galactoside alpha-1,3-fucosyltransferase 4: Fut4.
  Paragloboside => Sialyl-3-paragloboside. CMP-N-acetylneuraminate + Paragloboside <=> CMP + Sialyl-3-paragloboside (R06026, EC 2.4.3.6). Catalysed by N-acetyllactosaminide alpha-2,3-sialyltransferase (sialyltransferase 10): St3gal6.
  Sialyl-3-paragloboside => 3',8'-LD1. CMP-N-acetylneuraminate + Sialyl-3-paragloboside <=> CMP + 3',8'-LD1 (R06032, EC 2.4.3.8). Catalysed by alpha-N-acetylneuraminate alpha-2,8-sialyltransferase (sialyltransferase 8A): St8sia1 (101967965).
  Sialyl-3-paragloboside => IV3NeuAc,III3Fuc-nLc4Cer. GDP-L-fucose + Sialyl-3-paragloboside <=> GDP + IV3NeuAc,III3Fuc-nLc4Cer (R06075, EC 2.4.1.65, 2.4.1.-). Catalysed by galactoside 3(4)-fucosyltransferase 3: 101956577; galactoside alpha-1,3-fucosyltransferase 4: Fut4; galactoside alpha-1,3-fucosyltransferase 7: Fut7 (101975725).
  Sialyl-3-paragloboside => IV4GalNAcb-SPG ganglioside. Sialyl-3-paragloboside + UDP-N-acetyl-D-galactosamine <=> IV4GalNAcb-SPG ganglioside + UDP (R13169, EC 2.4.1.165). Catalysed by beta-1,4-N-acetylgalactosaminyltransferase 2: B4galnt2 (101965220).
  Paragloboside => IV4Gala-nLc4-Cer. UDP-D-galactose + Paragloboside <=> UDP + IV4Gala-nLc4-Cer (R11375, EC 2.4.1.228). Catalysed by lactosylceramide 4-alpha-galactosyltransferase: 101959611, A4galt (101968185).
  Paragloboside => PX2. UDP-N-acetyl-D-galactosamine + Paragloboside <=> UDP + PX2 (R11378, EC 2.4.1.79). Catalysed by galactosylgalactosylglucosylceramide beta-D-acetylgalactosaminyltransferase: B3galnt1 (101970786).
  Gal-TypeIIA glycolipid => Type IIIH glycolipid. GDP-L-fucose + Gal-TypeIIA glycolipid <=> GDP + Type IIIH glycolipid (R06031, EC 2.4.1.69). Catalysed by galactoside 2-L-fucosyltransferase 1/2: Fut2.
  Type IIIH glycolipid => Type IIIA glycolipid. UDP-N-acetyl-D-galactosamine + Type IIIH glycolipid <=> UDP + Type IIIA glycolipid (R06197, EC 2.4.1.40). Catalysed by histo-blood group ABO system transferase: Abo.
  nLc8Cer => (Gal)4 (Glc)1 (GlcNAc)3 (LFuc)1 (Cer)1. GDP-L-fucose + nLc8Cer <=> GDP + G00084 (R06039, EC 2.4.1.152, 2.4.1.65, 2.4.1.-). Catalysed by galactoside 3(4)-fucosyltransferase 3: 101956577; 4-galactosyl-N-acetylglucosaminide 3-alpha-L-fucosyltransferase: Fut9; galactoside alpha-1,3-fucosyltransferase 4: Fut4.
  (Gal)4 (Glc)1 (GlcNAc)3 (LFuc)1 (Cer)1 => (Gal)4 (Glc)1 (GlcNAc)3 (LFuc)2 (Cer)1. GDP-L-fucose + G00084 <=> GDP + G00085 (R06222, EC 2.4.1.152, 2.4.1.65, 2.4.1.-). Catalysed by galactoside 3(4)-fucosyltransferase 3: 101956577; 4-galactosyl-N-acetylglucosaminide 3-alpha-L-fucosyltransferase: Fut9; galactoside alpha-1,3-fucosyltransferase 4: Fut4.
  (Gal)4 (Glc)1 (GlcNAc)3 (LFuc)2 (Cer)1 => (Gal)4 (Glc)1 (GlcNAc)3 (LFuc)3 (Cer)1. GDP-L-fucose + G00085 <=> GDP + G00086 (R06224, EC 2.4.1.152, 2.4.1.65, 2.4.1.-). Catalysed by galactoside 3(4)-fucosyltransferase 3: 101956577; 4-galactosyl-N-acetylglucosaminide 3-alpha-L-fucosyltransferase: Fut9; galactoside alpha-1,3-fucosyltransferase 4: Fut4.
  (Gal)4 (GalNAc)1 (Glc)1 (GlcNAc)2 (LFuc)1 (Cer)1 => (Gal)4 (GalNAc)1 (Glc)1 (GlcNAc)2 (LFuc)2 (Cer)1. GDP-L-fucose + G00073 <=> GDP + G00074 (R06041, EC 2.4.1.69). Catalysed by galactoside 2-L-fucosyltransferase 1/2: Fut2.
  (Gal)4 (GalNAc)1 (Glc)1 (GlcNAc)2 (LFuc)2 (Cer)1 => Type IIIAb. UDP-N-acetyl-D-galactosamine + G00074 <=> UDP + Type IIIAb (R06191, EC 2.4.1.40). Catalysed by histo-blood group ABO system transferase: Abo.
  GDP-L-fucose + iso-nLc8Cer <=> GDP + Monofucosyllactoisooctaosylceramide (R06085, EC 2.4.1.69). Catalysed by galactoside 2-L-fucosyltransferase 1/2: Fut2.
  GDP-L-fucose + Monofucosyllactoisooctaosylceramide <=> GDP + G00079 (R06086, EC 2.4.1.69). Catalysed by galactoside 2-L-fucosyltransferase 1/2: Fut2.
  GDP-L-fucose + iso-nLc8Cer <=> GDP + Monofucosyllactoisooctaosylceramide (R06089, EC 2.4.1.69). Catalysed by galactoside 2-L-fucosyltransferase 1/2: Fut2.
  GDP-L-fucose + Monofucosyllactoisooctaosylceramide <=> GDP + G00079 (R06090, EC 2.4.1.69). Catalysed by galactoside 2-L-fucosyltransferase 1/2: Fut2.

[Modules complete in this genome]
  Glycosphingolipid biosynthesis, lacto-series, LacCer => Lc4Cer (M00070)
  Glycosphingolipid biosynthesis, neolacto-series, LacCer => nLc4Cer (M00071)
